Path2Models BMID000000142267: Selenocompound metabolism
Organism: Modestobacter marinus
10 reactions and 16 genes.
The model assigns no subsystems; reactions are grouped by the KEGG pathway of their KEGG reaction, so a group may be only a fragment of its pathway. Arrows are two-way because the pipeline did not curate directions.

1. Hydrogen selenide:NADP+ oxidoreductase, EC 1.8.1.2, 1.8.1.9
   2 H(+) + 3 H2O + 3 NADP(+) + hydrogen selenide <=> 5 H(+) + selenous acid + 3 NADPH  (intracellular)
   Genes: MODMU_1254 or MODMU_2052 or MODMU_2942 or MODMU_4032 or MODMU_5585

2. ATP:selenide, water phosphotransferase, EC 2.7.9.3
   H2O + ATP + hydrogen selenide <=> H(+) + selenophosphate + AMP + phosphate  (intracellular)
   Genes: MODMU_1747

3. selenophosphate:L-seryl-tRNASec selenium transferase, EC 2.9.1.1
   H(+) + phosphate + L-selenocysteinyl-tRNA(Sec) <=> selenophosphate + L-seryl-tRNA(Sec)  (intracellular)
   Genes: MODMU_1748

4. L-selenocysteine selenide-lyase (L-alanine-forming), EC 4.4.1.16
   H(+) + L-alanine zwitterion + an oxidized electron acceptor + hydrogen selenide <=> AH2 + L-selenocysteine zwitterion  (intracellular)
   Genes: MODMU_3608

5. ATP:selenate adenylyltransferase, EC 2.7.7.4
   2 H(+) + selenic acid + ATP <=> 2 H(+) + diphosphate(3-) + adenosine 5'-phosphoselenate  (intracellular)
   Genes: MODMU_0488 or MODMU_5065 or MODMU_5066

6. Selenomethionine:tRNAMet ligase (AMP-forming), EC 6.1.1.10
   diphosphate(3-) + AMP + Sem-tRNA(Met) <=> L-selenomethionine + ATP + tRNA(Met)  (intracellular)
   Genes: MODMU_0946

7. 5-methyltetrahydropteroyltri-L-glutamate:L-selenohomocysteine Se-methyltransferase, EC 2.1.1.13, 2.1.1.14
   5 H(+) + L-selenomethionine + tetrahydropteroyltri-L-glutamate(4-) <=> 5 H(+) + selenohomocysteine + 5-methyltetrahydropteroyltri-L-glutamate(4-)  (intracellular)
   Genes: MODMU_1253 or MODMU_2592 or MODMU_4252

8. Selenocystathionine L-homocysteine-lyase (deaminating), EC 4.4.1.8
   2 H(+) + NH4(+) + pyruvate + selenohomocysteine <=> 2 H(+) + L-selenocystathionine + H2O  (intracellular)
   Genes: MODMU_0219

9. Se-methyl-L-selenocysteine methaneselenol-lyase (deaminating; pyruvate-forming), EC 4.4.1.16
   H2O + Se-methyl-L-selenocysteine zwitterion <=> NH4(+) + pyruvate + methylselenol  (intracellular)
   Genes: MODMU_3608

10. methaneselenol:NADP+ oxidoreductase, EC 1.8.1.9
   2 H2O + 2 NADP(+) + methylselenol <=> 2 H(+) + Methylselenic acid + 2 NADPH  (intracellular)
   Genes: MODMU_1254 or MODMU_2052 or MODMU_2942 or MODMU_4032 or MODMU_5585